# Protein biosynthesis > organelle machinery > mitochondrial ribosome biogenesis > large ribosomal subunit proteome > component bL21m

Organism: Manihot esculenta
Source: MapMan bin assignment (MapMan store resource 540)

Genes assigned to this bin (1):
- LOC110602893 (50S ribosomal protein L21, mitochondrial)

Identifier: 17.6.1.2.19
Parent bin: Protein biosynthesis > organelle machinery > mitochondrial ribosome biogenesis > large ribosomal subunit proteome
